Organism: Asparagus officinalis
Source: MapMan bin assignment (PLAZA 5.0)

Genes assigned to this bin (3):
- evm.TU.AsparagusV1_Unassigned.553.V1.1
- evm.TU.AsparagusV1_08.1673.V1.1
- evm.TU.AsparagusV1_04.385.V1.1

MapMan bin: Cell cycle organisation > germline development > gamete fusion > gamete interaction factor (EC1)
Identifier: 13.7.2.4
Parent bin: Cell cycle organisation > germline development > gamete fusion
